Clusters of the STRING functional association network
Organism: Acinetobacter gerneri

DsrEFH-like, and TusA-like domain: F960_03137; F960_03139; F960_02821; F960_02822; F960_02823; F960_02824
Mixed, incl. NAD synthase, and NUDIX hydrolase, conserved site: F960_01698; nudJ; mnmA; hflD; F960_01703
Mixed, incl. Sulfur metabolism, and NlpA lipoprotein: F960_04341; F960_03274; F960_01638; metN; F960_01636; F960_01635; F960_01634; F960_01633; F960_01632; F960_00178; tauB; F960_00176; F960_00175; F960_03898; F960_03086; metN-2; F960_03084; F960_03083; F960_04158; F960_04159; F960_01123; F960_01122; ssuD; F960_01120; F960_01119; F960_03249; F960_03248; F960_03247; F960_03246; F960_03245; F960_03244; F960_03243; F960_03242; F960_03241; F960_03240; F960_03239; F960_03238; F960_03237; F960_03226; F960_03225; F960_04004; F960_04005; F960_02724; F960_02723; F960_02721; F960_03674; F960_03675; F960_03676; F960_03677; F960_03678; F960_03679; F960_03680; F960_03681; F960_03682
Sulfur metabolism, and Pyrimidine nucleobase catabolic process: F960_04341; F960_00178; tauB; F960_00176; F960_00175; F960_03898; F960_04158; F960_04159; F960_01123; F960_01122; ssuD; F960_01120; F960_01119; F960_03249; F960_03248; F960_03247; F960_03246; F960_03245; F960_03244; F960_03243; F960_03242; F960_03241; F960_03240; F960_03239; F960_03238; F960_03237; F960_03226; F960_03225; F960_02724; F960_02723; F960_02721; F960_03674; F960_03675; F960_03676; F960_03677; F960_03678; F960_03679; F960_03680; F960_03681; F960_03682
Sulfur metabolism, and Thylakoid: F960_00178; tauB; F960_00176; F960_00175; F960_03898; F960_04158; F960_04159; F960_01123; F960_01122; ssuD; F960_01120; F960_01119; F960_03249; F960_03248; F960_03247; F960_03246; F960_03245; F960_03244; F960_03243; F960_03242; F960_03241; F960_03226; F960_03225; F960_03674; F960_03675; F960_03676; F960_03677; F960_03678; F960_03679; F960_03680; F960_03681; F960_03682
Sulfur metabolism: F960_00178; tauB; F960_00176; F960_00175; F960_03898; F960_04158; F960_04159; F960_01123; F960_01122; ssuD; F960_01120; F960_01119; F960_03249; F960_03248; F960_03247; F960_03246; F960_03245; F960_03244; F960_03243; F960_03242; F960_03241; F960_03226; F960_03225
Alkanesulfonate metabolic process, and Aliphatic sulfonates-binding protein: F960_03898; F960_04158; F960_04159; F960_01123; F960_01122; ssuD; F960_01120; F960_01119; F960_03226; F960_03225
Aliphatic sulfonates-binding protein, and Alkanesulfonate monooxygenase activity: F960_01123; F960_01122; ssuD; F960_01120; F960_01119
Mixed, incl. 3-5 exonuclease activity, and Methyltransferase complex: rnr; F960_01788; F960_04125; F960_03622; truB; rtcA; F960_01437; rph; rlmE; trmB; F960_02316; F960_01487; rsmA; F960_00485
Mixed, incl. RNA phosphodiester bond hydrolysis, exonucleolytic, and Cytosolic ribosome: rnr; F960_01788; F960_04125; rtcA; F960_01437; rph; F960_01487
Alkanesulfonate transmembrane transporter activity, and SsuA/THI5-like: F960_03247; F960_03245; F960_03244; F960_03243; F960_03242; F960_03241
Mixed, incl. Thylakoid, and HI0933-like protein: F960_03675; F960_03676; F960_03679; F960_03680; F960_03681
Mixed, incl. NlpA lipoprotein, and Methionine transmembrane transporter activity: F960_03274; F960_01638; metN; F960_01636; F960_01635; F960_01634; F960_01633; F960_01632; F960_03086; metN-2; F960_03084; F960_03083; F960_04004; F960_04005
Methionine transmembrane transporter activity, and NlpA lipoprotein: F960_01638; metN; F960_01636; F960_01635; F960_03086; metN-2; F960_03084
Sulphate-starvation-induced SfnB, and Nitrilotriacetate monooxygenase component A/pristinamycin IIA synthase subunit A: F960_03274; F960_01634; F960_01633; F960_01632; F960_04004; F960_04005
Mixed, incl. Domain of unknown function DUF1989, and Ribbon-helix-helix: F960_03236; F960_03235; F960_03231; F960_03230; F960_03229; F960_03228
Mixed, incl. Carnitine transmembrane transporter activity, and Protein of unknown function DUF2628: F960_00605; F960_00604; F960_00603; F960_00602; F960_01537; F960_01538; F960_01539; F960_01540; F960_01542; F960_01544; F960_01545
Carnitine transmembrane transporter activity, and MetI-like superfamily: F960_01537; F960_01538; F960_01539; F960_01540; F960_01542
Mixed, incl. Sulfur metabolism, and Sulfur dioxygenase activity: F960_00833; F960_00618; F960_00619; F960_00620; F960_00621; F960_00622; F960_00623; F960_00624; F960_02776; F960_02775; F960_02774; F960_02773; F960_04224; F960_01361; F960_01360; F960_01359; F960_01358; F960_01357; F960_01356; F960_01355; F960_01354; F960_00818; F960_00819; F960_00820; cysD; cysN; F960_02098; F960_02099; F960_02100; F960_02101; F960_02102; F960_02103; F960_00755; F960_04087; F960_04088; phnX; phnW; F960_02666; F960_02665; F960_02664; F960_02663; F960_02662; F960_02661; F960_03451; F960_03450; mltG; F960_02487; F960_02486; F960_02485; F960_02484; F960_02483; cysA
Mixed, incl. Sulfur metabolism, and Organic phosphonate metabolic process: F960_00833; F960_04224; F960_00818; F960_00819; F960_00820; cysD; cysN; F960_02098; F960_02099; F960_02100; F960_02101; F960_02102; F960_02103; F960_00755; F960_04087; F960_04088; phnX; phnW; F960_02666; F960_02665; F960_02664; F960_02663; F960_02662; F960_02661; F960_03451; F960_03450; mltG; F960_02487; F960_02486; F960_02485; F960_02484; F960_02483; cysA
Mixed, incl. Organic phosphonate metabolic process, and Peptidase M20: F960_00818; F960_00819; F960_00820; F960_02098; F960_02099; F960_02100; F960_02101; F960_02102; F960_02103; phnX; phnW; F960_02666; F960_02665; F960_02664; F960_02663; F960_02662; F960_02661
Mixed, incl. Organic phosphonate metabolic process, and UbiC transcription regulator-associated: F960_00818; F960_00819; F960_00820; phnX; phnW; F960_02666; F960_02665; F960_02664; F960_02663; F960_02662; F960_02661
Organic phosphonate metabolic process, and Organic cation transport: phnX; phnW; F960_02666; F960_02665; F960_02664; F960_02663
Peptidase M20, and L-serine catabolic process: F960_02098; F960_02100; F960_02101; F960_02102; F960_02103
Sulfate transport, and Sulfate assimilation: F960_00833; F960_04224; cysD; cysN; F960_00755; F960_04087; F960_04088; F960_03451; F960_03450; F960_02486; F960_02484; F960_02483; cysA
Sulfate assimilation: F960_00833; cysD; cysN; F960_00755; F960_03451
Methyltransferase complex, and FtsJ-like methyltransferase: F960_03622; truB; rlmE; trmB; F960_00485
Sulfate transport: F960_04087; F960_04088; F960_02486; F960_02484; F960_02483; cysA
Mixed, incl. Sulfur dioxygenase activity, and Protein of unknown function DUF6691: F960_00618; F960_00619; F960_00620; F960_00621; F960_00622; F960_00623; F960_00624; F960_02776; F960_02775; F960_02774; F960_02773; F960_01361; F960_01360; F960_01359; F960_01358; F960_01357; F960_01356; F960_01355; F960_01354
Mixed, incl. Sulfur dioxygenase activity, and Protein of unknown function DUF6691: F960_02776; F960_02775; F960_02774; F960_02773; F960_01361; F960_01360; F960_01359; F960_01358; F960_01357; F960_01356; F960_01355; F960_01354
Mixed, incl. Sulfur dioxygenase activity, and Protein of unknown function DUF6691: F960_01358; F960_01357; F960_01356; F960_01355; F960_01354
Mixed, incl. Beta-lactamase hydrolase-like protein, phosphatase-like domain, and Thioredoxin: F960_00618; F960_00619; F960_00620; F960_00621; F960_00622; F960_00623
Mostly uncharacterized, incl. Phosphate transporter, and Acyltransferase family: F960_01307; F960_00017; F960_00172; F960_02781; F960_02780; F960_02779; F960_02778; F960_02777; F960_02012; F960_03007; F960_03250; F960_01192; F960_01190; F960_01148; F960_01147; F960_00791; F960_00805; F960_00806; F960_00807; F960_00808; F960_00809; F960_00810; F960_00811; F960_00812; F960_00813; F960_00814; F960_00815; F960_00960; F960_04000; F960_03562; F960_02708; F960_03481; F960_03480; F960_03479; F960_03478; F960_03742; F960_00538
Mostly uncharacterized, incl. Phosphate transporter, and Acyltransferase family: F960_01307; F960_00017; F960_00172; F960_02012; F960_03007; F960_03250; F960_01192; F960_01190; F960_01148; F960_01147; F960_00791; F960_00805; F960_00806; F960_00807; F960_00808; F960_00809; F960_00810; F960_00811; F960_00812; F960_00813; F960_00814; F960_00815; F960_00960; F960_04000; F960_03562; F960_02708; F960_03481; F960_03480; F960_03479; F960_03478; F960_03742; F960_00538
Mixed, incl. Phosphate transporter, and Helix-turn-helix domain: F960_01307; F960_00017; F960_00172; F960_02012; F960_03007; F960_03250; F960_01192; F960_01190; F960_01148; F960_01147; F960_00791; F960_00960; F960_04000; F960_03562; F960_02708; F960_03481; F960_03480; F960_03479; F960_03478; F960_03742
Mixed, incl. Phosphate transporter, and Helix-turn-helix domain: F960_01307; F960_00017; F960_00172; F960_02012; F960_03007; F960_03250; F960_01192; F960_01190; F960_00791; F960_00960; F960_04000; F960_03562; F960_02708; F960_03742
Mixed, incl. Helix-turn-helix domain, and Arm DNA-binding domain: F960_00017; F960_00172; F960_03250; F960_00960; F960_04000; F960_02708
Mixed, incl. GTP binding domain, and 50S ribosomal protein L30e-like: rppH; F960_01229; mnmE; mnmG; nnrE; obg; F960_00249; F960_02160; F960_04287; F960_02992; rhlB; F960_01616; rsmG; engB; F960_03988; rsfS; F960_00422; F960_03571; rlmB
Mostly uncharacterized, incl. Response to pH, and NodB homology domain: F960_00805; F960_00806; F960_00807; F960_00808; F960_00809; F960_00810; F960_00811; F960_00812; F960_00813; F960_00814; F960_00815; F960_00538
Mixed, incl. NodB homology domain, and Acetylglucosaminyltransferase activity: F960_00805; F960_00806; F960_00807; F960_00808; F960_00809; F960_00810
